L-arginine biosynthesis in Aeromicrobium terrae

Class: Amino-acid biosynthesis. Proteins placed by automatic annotation (unreviewed entries).

Sub-pathway: N(2)-acetyl-L-ornithine from L-glutamate
Step 1 of 4: amino-acid N-acetyltransferase (EC 2.3.1.1); glutamate N-acetyltransferase (EC 2.3.1.35). Genes: argJ (FHP06_01910, A0A5C8NPF5)
  L-glutamate + acetyl-CoA = N-acetyl-L-glutamate + CoA + H(+) [RHEA:24292]
  N(2)-acetyl-L-ornithine + L-glutamate = N-acetyl-L-glutamate + L-ornithine [RHEA:15349]
Step 2 of 4: acetylglutamate kinase (EC 2.7.2.8). Genes: argB (FHP06_01915, A0A5C8NR24)
  N-acetyl-L-glutamate + ATP = N-acetyl-L-glutamyl 5-phosphate + ADP [RHEA:14629]
Step 3 of 4: N-acetyl-gamma-glutamyl-phosphate reductase (EC 1.2.1.38). Genes: argC (FHP06_01905, A0A5C8NQ25)
  N-acetyl-L-glutamate 5-semialdehyde + phosphate + NADP(+) = N-acetyl-L-glutamyl 5-phosphate + NADPH + H(+) [RHEA:21588]
Step 4 of 4: acetylornithine transaminase (EC 2.6.1.11). Genes: argD (FHP06_01920, A0A5C8NPH1)
  N(2)-acetyl-L-ornithine + 2-oxoglutarate = N-acetyl-L-glutamate 5-semialdehyde + L-glutamate [RHEA:18049]

Sub-pathway: carbamoyl phosphate from bicarbonate
Step 1 of 1: carbamoyl-phosphate synthase (glutamine-hydrolyzing) (EC 6.3.5.5). Genes: carA (FHP06_01735, A0A5C8NPZ6)
  hydrogencarbonate + L-glutamine + 2 ATP + H2O = carbamoyl phosphate + L-glutamate + 2 ADP + phosphate + 2 H(+) [RHEA:18633]
  L-glutamine + H2O = L-glutamate + NH4(+) [RHEA:15889]
Step 1 of 1: carbamoyl-phosphate synthase (glutamine-hydrolyzing) (EC 6.3.5.5); carbamoyl-phosphate synthase (ammonia) (EC 6.3.4.16). Genes: carB (FHP06_01740, A0A5C8NPC6)
  hydrogencarbonate + L-glutamine + 2 ATP + H2O = carbamoyl phosphate + L-glutamate + 2 ADP + phosphate + 2 H(+) [RHEA:18633]
  hydrogencarbonate + NH4(+) + 2 ATP = carbamoyl phosphate + 2 ADP + phosphate + 2 H(+) [RHEA:18029]

Sub-pathway: L-arginine from L-ornithine and carbamoyl phosphate
Step 2 of 3: argininosuccinate synthase (EC 6.3.4.5). Genes: argG (FHP06_01900, A0A5C8NMD1)
  L-citrulline + L-aspartate + ATP = 2-(N(omega)-L-arginino)succinate + AMP + diphosphate + H(+) [RHEA:10932]
Step 3 of 3: argininosuccinate lyase (EC 4.3.2.1). Genes: argH (FHP06_01935, A0A5C8NMR1)
  2-(N(omega)-L-arginino)succinate = fumarate + L-arginine [RHEA:24020]

Not placed at a step:
Other members. Genes: argR (FHP06_01930, A0A5C8NP63)
